Organism: Arabidopsis lyrata
Source: PlantRegMap
Method: promoter scan with the factor's binding motif, no further support

Genes with the motif in their promoter (283):
311310 313103 313884 314953 315184 315447 315586 315690 317081 317863 318695 319035 319606 320337 320701 321210 326666 327645 329810 333502 337325 337330 337408 338284 342718
343200 343566 352459 354506 354618 358254 358300 358465 359284 359646 470141 470153 470376 470488 470515 470516 470518 470629 470766 470872 471076 471189 471223 471354 471447
471451 471466 471531 471863 472569 472619 472752 472829 472926 473000 473078 473223 473609 474007 474353 474368 474628 475364 475428 475506 475988 476302 476761 476952 477892
478034 478110 478241 478377 478479 478729 478817 478870 478922 479252 479684 480077 480325 480427 481107 481305 481432 481850 482004 482248 482458 482483 482892 483391 484095
484447 484479 484593 484673 484821 485117 485140 485262 485380 485476 485679 486006 486225 486598 486913 487278 487299 487437 487522 487908 488330 488900 489300 489650 489751
489930 490084 490606 490623 490624 490732 490836 491122 491306 491390 491725 492125 492126 492611 493547 493643 493913 494028 494121 494387 494458 494534 494545 494805 494838
494871 495302 495495 495551 496246 496285 496913 496946 497178 497180 887642 888167 888595 890781 895742 896275 896655 896705 897442 897852 899275 900371 900464 901608 901838
902874 902963 903674 904347 905489 905934 906076 906698 909412 909813 910962 912263 912295 912336 912704 913400 913646 915155 915596 915732 915860 915861 915935 916001 916881
917027 917747 918141 918764 919860 920318 920496 920637 921459 921894 922139 922460 922753 922926 923932 924834 925245 925384 925874 925957 926146 926439 926536 926613 926722
926875 927762 928020 928610 930044 931405 931779 931887 932125 932602 932605 933177 933672 934121 934247 934248 934600 934685 934788 935114 935641 936002 936648 936798 936805
937652 939531 939666 940065 940546 941349 941395 941445 941961 942299 942602 944190 946756 946907 947621 947721 948401 948474 949318 949351 949768 949811 949931 949967 951075
951089 951618 951803 952342 952442 952502 952503 952533

Regulon: 476108 targets
